CTP biosynthesis via de novo pathway in Leptothrix ochracea L12

Class: Pyrimidine metabolism. Proteins placed by automatic annotation (unreviewed entries).

Sub-pathway: UDP from UMP (UMPK route)
Step 1 of 1: UMP kinase (EC 2.7.4.22). Genes: pyrH (LepocDRAFT_00002570, I4Z5N4)
  UMP + ATP = UDP + ADP [RHEA:24400]
